Pathway: Sulfur relay system - Erysipelothrix larvae
KEGG pathway erl04122
Organism: Erysipelothrix larvae (Prokaryotes > Bacteria > other Bacillota > Erysipelothrix)
Projected from a reference pathway through KEGG orthologs, so not all of it need apply to this organism.
Class: Genetic Information Processing > Folding, sorting and degradation

## Interactions and regulation (reference wiring, genes placed by orthology)
  Key: -> activation, -| inhibition, => induced expression, =| repressed expression, --- binding, -+- dissociation, ..> indirect effect, -/- lost interaction, ... state change.
  AOC36_05820 [iscS] -> AOC36_05815 [thiI]

## Genes
  AOC36_05820: cysteine desulfurase [K04487; EC 2.8.1.7]
  AOC36_04400: tRNA-specific 2-thiouridylase [K00566; EC 2.8.1.13]
  AOC36_05815: thiamine biosynthesis protein ThiI [K03151; EC 2.8.1.4]
